LPS lipid A biosynthesis in Paenibacillus phyllosphaerae

Class: Bacterial outer membrane biogenesis. Proteins placed by automatic annotation (unreviewed entries).

Member: UDP-N-acetylglucosamine diphosphorylase (EC 2.7.7.23); glucosamine-1-phosphate N-acetyltransferase (EC 2.3.1.157). Genes: glmU (FHS18_006219, A0A7W5FR93)
  N-acetyl-alpha-D-glucosamine 1-phosphate + UTP + H(+) = UDP-N-acetyl-alpha-D-glucosamine + diphosphate [RHEA:13509]
  alpha-D-glucosamine 1-phosphate + acetyl-CoA = N-acetyl-alpha-D-glucosamine 1-phosphate + CoA + H(+) [RHEA:13725]
